Lipoprotein biosynthesis (signal peptide cleavage) in Brevibacillus invocatus

Class: Protein modification. Proteins placed by automatic annotation (unreviewed entries).

Other members. Genes: lspA (EDM52_14160, A0A3M8C9A7)
